Galactose metabolism - Sander lucioperca (pikeperch)
KEGG pathway sluc00052
Organism: Sander lucioperca (pikeperch) (Eukaryotes > Animals > Fishes > other Teleostei)
The steps and any description are KEGG's general ones. This genome's genes are matched to them by orthology.
Class: Metabolism > Carbohydrate metabolism

Galactose degradation, Leloir pathway, galactose => alpha-D-glucose-1P (module M00632, complete in this genome):
Step 1: D-Galactose <=> alpha-D-Galactose (R10619, EC 5.1.3.3). Catalysed by aldose 1-epimerase: galm (116053622).
Step 2: alpha-D-Galactose => alpha-D-Galactose 1-phosphate. ATP + alpha-D-Galactose <=> ADP + alpha-D-Galactose 1-phosphate (R01092, EC 2.7.1.6). Catalysed by galactokinase: galk1 (116067438).
Step 3: alpha-D-Galactose 1-phosphate + UDP-glucose <=> UDP-alpha-D-galactose + D-Glucose 1-phosphate. UDP-glucose + alpha-D-Galactose 1-phosphate <=> D-Glucose 1-phosphate + UDP-alpha-D-galactose (R00955, EC 2.7.7.12). Catalysed by UDPglucose--hexose-1-phosphate uridylyltransferase: galt (116045114).
Step 4: UDP-alpha-D-galactose <=> UDP-glucose. UDP-glucose <=> UDP-alpha-D-galactose (R00291, EC 5.1.3.2). Catalysed by UDP-glucose 4-epimerase: gale (116042456).

Further reactions:
- D-Galactose <=> Galactitol. D-Galactose + NADH + H+ <=> Galactitol + NAD+ (R01093, EC 1.1.1.21). Catalysed by aldehyde reductase: akr1b1.2 (116039839).
- D-Tagatose 6-phosphate <=> D-Tagatose 1,6-bisphosphate. D-Tagatose 6-phosphate + ATP <=> D-Tagatose 1,6-bisphosphate + ADP (R03236, EC 2.7.1.11). Catalysed by 6-phosphofructokinase 1: 116039533, pfkla (116049655), pfkpa (116053637), 116055591, pfkmb (116065572).
- D-Tagatose 6-phosphate <=> D-Tagatose 1,6-bisphosphate. CTP + D-Tagatose 6-phosphate <=> CDP + D-Tagatose 1,6-bisphosphate (R03237, EC 2.7.1.11). Catalysed by 6-phosphofructokinase 1: 116039533, pfkla, pfkpa, 116055591, pfkmb.
- D-Tagatose 6-phosphate <=> D-Tagatose 1,6-bisphosphate. UTP + D-Tagatose 6-phosphate <=> UDP + D-Tagatose 1,6-bisphosphate (R03238, EC 2.7.1.11). Catalysed by 6-phosphofructokinase 1: 116039533, pfkla, pfkpa, 116055591, pfkmb.
- D-Tagatose 6-phosphate <=> D-Tagatose 1,6-bisphosphate. ITP + D-Tagatose 6-phosphate <=> IDP + D-Tagatose 1,6-bisphosphate (R03239, EC 2.7.1.11). Catalysed by 6-phosphofructokinase 1: 116039533, pfkla, pfkpa, 116055591, pfkmb.
- D-Galactose <=> Galactitol. D-Galactose + NADPH + H+ <=> Galactitol + NADP+ (R01095, EC 1.1.1.21). Catalysed by aldehyde reductase: akr1b1.2.
- UDP-alpha-D-galactose => Lactose. UDP-alpha-D-galactose + D-Glucose <=> UDP + Lactose (R00503, EC 2.4.1.22). Catalysed by beta-1,4-galactosyltransferase 1: 116051105, b4galt1l (116060258); beta-1,4-galactosyltransferase 2: b4galt2 (116046231).
- Lactose => alpha-D-Glucose + D-Galactose. Lactose + H2O <=> alpha-D-Glucose + D-Galactose (R01678, EC 3.2.1.108, 3.2.1.23). Catalysed by lactase-phlorizin hydrolase: 116044576; beta-galactosidase: glb1 (116034325).
- alpha-D-Glucose <=> alpha-D-Glucose 6-phosphate. ATP + alpha-D-Glucose <=> ADP + alpha-D-Glucose 6-phosphate (R01786, EC 2.7.1.1, 2.7.1.2). Catalysed by hexokinase: 116049876, hk2 (116050489), 116055978, 116060693, hk1 (116060694); glucokinase: gck (116054258).
- alpha-D-Glucose 6-phosphate <=> alpha-D-Glucose. alpha-D-Glucose 6-phosphate + H2O <=> alpha-D-Glucose + Orthophosphate (R01788, EC 3.1.3.9). Catalysed by glucose-6-phosphatase: 116045090, g6pc1a.2 (116061505), g6pc1a.1 (116061506), g6pc3 (116061589).
- alpha-D-Galactosyl-(1->3)-1D-myo-inositol <=> D-Galactose + myo-Inositol. alpha-D-Galactosyl-(1->3)-1D-myo-inositol + H2O <=> myo-Inositol + D-Galactose (R01194, EC 3.2.1.22). Catalysed by alpha-galactosidase: gla (116052274).
- Raffinose => Sucrose. Raffinose + H2O <=> D-Galactose + Sucrose (R01103, EC 3.2.1.22). Catalysed by alpha-galactosidase: gla.
- Sucrose => D-Glucose + D-Fructose. Sucrose + H2O <=> D-Fructose + D-Glucose (R00801, EC 3.2.1.20). Catalysed by maltase-glucoamylase: si (116045592); lysosomal alpha-glucosidase: gaa2 (116042926), gaa (116059483); neutral alpha-glucosidase C: ganc (116057696).
- Melibiose => D-Galactose + D-Glucose. Melibiose + H2O <=> D-Galactose + D-Glucose (R01101, EC 3.2.1.22). Catalysed by alpha-galactosidase: gla.
- Stachyose => D-Galactose + Raffinose. Stachyose + H2O <=> Raffinose + D-Galactose (R03634, EC 3.2.1.22). Catalysed by alpha-galactosidase: gla.
- D-Gal alpha 1->6D-Gal alpha 1->6D-Glucose => Melibiose + D-Galactose. D-Gal alpha 1->6D-Gal alpha 1->6D-Glucose + H2O <=> D-Galactose + Melibiose (R05549, EC 3.2.1.22). Catalysed by alpha-galactosidase: gla.
- D-Glucose 1-phosphate <=> UDP-glucose. UTP + D-Glucose 1-phosphate <=> Diphosphate + UDP-glucose (R00289, EC 2.7.7.9). Catalysed by UTP--glucose-1-phosphate uridylyltransferase: 116052162, ugp2b (116061759).
- D-Glucose 1-phosphate <=> alpha-D-Glucose 6-phosphate (R00959, EC 5.4.2.2). Catalysed by phosphoglucomutase: pgm1 (116039137), 116045783; phosphoglucomutase / phosphopentomutase: pgm2 (116040453).
- 3-beta-D-Galactosyl-sn-glycerol <=> Glycerol + D-Galactose. 3-beta-D-Galactosyl-sn-glycerol + H2O <=> D-Galactose + Glycerol (R01104, EC 3.2.1.22). Catalysed by alpha-galactosidase: gla.
- Epimelibiose <=> D-Mannose + D-Galactose. Epimelibiose + H2O <=> D-Mannose + D-Galactose (R01329, EC 3.2.1.22). Catalysed by alpha-galactosidase: gla.
- Melibiitol <=> D-Sorbitol + D-Galactose. Melibiitol + H2O <=> D-Sorbitol + D-Galactose (R02926, EC 3.2.1.22). Catalysed by alpha-galactosidase: gla.

Modules complete in this genome:
- Galactose degradation, Leloir pathway, galactose => alpha-D-glucose-1P (M00632)
- UDP-Gal biosynthesis, Gal => UDP-Gal (M00554)
